Nitrate reduction (assimilation) in Ideonella livida

Class: Nitrogen metabolism. Proteins placed by automatic annotation (unreviewed entries).

Other members. Genes: nirB (G3A44_04220, A0A7C9THD6)
